phaeogem Undaria pinnatifida: 3-dehydroquinate biosynthesis II (archaea)
Organism: Undaria pinnatifida
3 reactions and 5 genes.

- L-aspartate 4-semialdehyde + phosphate + NADP+ <=> L-aspartyl-4-phosphate + NADPH + H+ in the cytosol. L-Aspartate-4-semialdehyde:NADP+ oxidoreductase (phosphorylating), encoded by UNPIN0548CG0090 and UNPIN0501CG0010.
- L-aspartate + ATP => L-aspartyl-4-phosphate + ADP in the cytosol. ATP:L-aspartate 4-phosphotransferase, encoded by (UNPIN1303CG0010) or (UNPIN0007CG0460).
- 2-amino-3,7-dideoxy-D-threo-hept-6-ulosonate + H2O + NAD+ => 3-dehydroquinate + ammonium + NADH + H+ in the cytosol. 2-amino-3,7-dideoxy-D-threo-hept-6-ulosonate dehydrogenase (cyclyzing), encoded by UNPIN0015CG0300.

Genes: UNPIN0548CG0090, UNPIN0501CG0010, UNPIN1303CG0010, UNPIN0007CG0460, UNPIN0015CG0300